Biosynthesis of vancomycin group antibiotics - Gordonia polyisoprenivorans
KEGG pathway gpo01055
Organism: Gordonia polyisoprenivorans (Prokaryotes > Bacteria > Actinomycetota > Gordonia)
The steps and any description are KEGG's general ones. This genome's genes are matched to them by orthology.
Class: Metabolism > Metabolism of terpenoids and polyketides

Reactions:
* dTDP-glucose => dTDP-4-oxo-6-deoxy-D-glucose. dTDP-glucose <=> dTDP-4-oxo-6-deoxy-D-glucose + H2O (R06513, EC 4.2.1.46). Catalysed by dTDP-glucose 4,6-dehydratase: rmlB1 (GPOL_c07890), rmlB2 (GPOL_c11070).

Other genes on the map:
* GPOL_c23630: halogenase [K16431; EC 1.14.19.-]

Compounds on the reference map, across all species:
L-Tyrosine; Malonyl-CoA; dTDP-glucose; 3-(4-Hydroxyphenyl)pyruvate; (S)-4-Hydroxymandelate; 4-Hydroxyphenylglyoxylate; dTDP-3,4-dioxo-2,6-dideoxy-D-glucose; Vancomycin; dTDP-4-oxo-6-deoxy-D-glucose; Chloroeremomycin; 3,5-Dihydroxy-phenylglycine; dTDP-3-amino-2,3,6-trideoxy-4-keto-D-glucose; dTDP-3-amino-2,3,6-trideoxy-C-methyl-D-erythro-hexopyranos-4-ulose; dTDP-L-4-oxovancosamine; dTDP-L-epivancosamine; dTDP-L-vancosamine; L-4-Hydroxyphenylglycine; 3,5-Dihydroxyphenylacetyl-CoA; 3,5-Dihydroxyphenylglyoxylate

Related pathways:
* Phenylalanine, tyrosine and tryptophan biosynthesis; Amino sugar and nucleotide sugar metabolism; Pyruvate metabolism
